Hyaluronan biosynthesis in Leiothrix lutea

Class: Glycan biosynthesis. Proteins placed by automatic annotation (unreviewed entries).

Member: hyaluronan synthase (EC 2.4.1.212). Genes: Has2 (LEILUT_R09470, A0A7L1ZIF1)
  N-acetyl-beta-D-glucosaminyl-(1->4)-[hyaluronan](n) + UDP-alpha-D-glucuronate = [hyaluronan](n+1) + UDP + H(+) [RHEA:12528]
  [hyaluronan](n) + UDP-N-acetyl-alpha-D-glucosamine = N-acetyl-beta-D-glucosaminyl-(1->4)-[hyaluronan](n) + UDP + H(+) [RHEA:20465]
